# Nitrogen metabolism - Rivularia sp. PCC 7116
KEGG pathway riv00910
Organism: Rivularia sp. PCC 7116 (Prokaryotes > Bacteria > Cyanobacteriota > Rivularia)
The steps and any description are KEGG's general ones. This genome's genes are matched to them by orthology.
Class: Metabolism > Energy metabolism

Assimilatory nitrate reduction, nitrate => ammonia (module M00531, complete in this genome)
(1) Nitrate => Nitrite. Nitrite + H2O + 2 Oxidized ferredoxin <=> Nitrate + 2 Reduced ferredoxin (R00791, EC 1.7.7.2). Catalysed by ferredoxin-nitrate reductase: Riv7116_0547.
(2) Nitrite => Ammonia. Ammonia + 2 H2O + 6 Oxidized ferredoxin <=> Nitrite + 6 Reduced ferredoxin + 6 H+ (R00790, EC 1.7.7.1). Catalysed by ferredoxin-nitrite reductase: Riv7116_0549.

Further reactions
- Nitrogen => Ammonia. 16 ATP + Nitrogen + 8 Reduced ferredoxin + 8 H+ + 16 H2O <=> 16 Orthophosphate + 16 ADP + 8 Oxidized ferredoxin + 2 Ammonia + Hydrogen (R05185, EC 1.18.6.1). Catalysed by nitrogenase iron protein NifH: Riv7116_6355; nitrogenase molybdenum-iron protein beta chain: Riv7116_6279.
- Ammonia => L-Glutamine. ATP + L-Glutamate + Ammonia <=> ADP + Orthophosphate + L-Glutamine (R00253, EC 6.3.1.2). Catalysed by glutamine synthetase: Riv7116_3281.
- L-Glutamine => L-Glutamate. 2 L-Glutamate + 2 Oxidized ferredoxin <=> L-Glutamine + 2-Oxoglutarate + 2 Reduced ferredoxin + 2 H+ (R00021, EC 1.4.7.1). Catalysed by glutamate synthase (ferredoxin): Riv7116_1068.
- L-Glutamate <=> Ammonia. L-Glutamate + NAD+ + H2O <=> 2-Oxoglutarate + Ammonia + NADH + H+ (R00243, EC 1.4.1.3). Catalysed by glutamate dehydrogenase (NAD(P)+): Riv7116_2520.
- L-Glutamate <=> Ammonia. L-Glutamate + NADP+ + H2O <=> 2-Oxoglutarate + Ammonia + NADPH + H+ (R00248, EC 1.4.1.3). Catalysed by glutamate dehydrogenase (NAD(P)+): Riv7116_2520.
- CO2 => HCO3-. HCO3- + H+ <=> CO2 + H2O (R10092, EC 4.2.1.1). Catalysed by carbonic anhydrase: Riv7116_2775; carbonic anhydrase: Riv7116_5716.

Other genes on the map
- Riv7116_0548: nitrite extrusion protein, nitrite facilitator [K02575]
- Riv7116_6254: nitrite extrusion protein, nitrite facilitator [K02575]

Modules complete in this genome
- Assimilatory nitrate reduction, nitrate => ammonia (M00531)
